pyrimidine deoxyribonucleotide phosphorylation

Organism: Zea mays B73
Source: MaizeGDB_E2P2_B73 E2P2 pathway table (computationally predicted pathway/genome database)

Steps:
1. ATP + dCMP => ADP + dCDP (EC 2.7.4.25, 2.7.4.14, 2.7.4.13; RXN-7913)
   no enzyme is linked to this step in the database
2. ATP + dCDP => ADP + dCTP (EC 2.7.4.6; DCDPKIN-RXN)
   enzyme: nucleoside-diphosphate kinase, encoded by Zm00001eb023820, Zm00001eb081910, Zm00001eb091050, Zm00001eb182590, Zm00001eb297860, Zm00001eb321790, Zm00001eb345550, Zm00001eb410190
3. ATP + dTMP => ADP + dTDP (EC 2.7.4.12, 2.7.4.13, 2.7.4.9; DTMPKI-RXN)
   no enzyme is linked to this step in the database
4. ATP + dTDP => ADP + dTTP (EC 2.7.4.6; DTDPKIN-RXN)
   enzyme: nucleoside-diphosphate kinase, encoded by Zm00001eb023820, Zm00001eb081910, Zm00001eb091050, Zm00001eb182590, Zm00001eb297860, Zm00001eb321790, Zm00001eb345550, Zm00001eb410190

Genes (8): Zm00001eb023820, Zm00001eb081910, Zm00001eb091050, Zm00001eb182590, Zm00001eb297860, Zm00001eb321790, Zm00001eb345550, Zm00001eb410190

Identifier: PWY-7197
Pathway class: Metabolic Clusters; Pyrimidine Nucleotide Salvage
Evidence in the reference record: experimental

Summary (from the reference record of this pathway):
General Background Deoxyribonucleotides are synthesised de novo at the diphosphate level through reduction of the 2’-hydroxyl group of the corresponding ribonucleotides (see pyrimidine deoxyribonucleotides de novo biosynthesis I). This reduction is mediated by the key enzyme ribonucleoside-diphosphate reductase. The de novo synthesis of ribonucleotides is very expensive, and organisms have adapted to salvage potential precursors from their environment. Since nucleotides can not be imported into the cell due to the negative charge of the phosphate groups, salvage is limited to free bases and nucleosides. Salvage is very important for many types of organisms and cells. It has been shown that in quiescent or terminally differentiated mammalian cells, resting in the G0 phase, ribonucleotide reductase is not produced due to a block during transcription and the cells rely on salvage for deoxyribonucleotides for DNA repair [PMID 3044582, 1696835]. Similarly, the salvage pathway is the sole provider of deoxyribonucleotides to be used in DNA repair or mitochondrial DNA replication in G1 cells. Studies with the plant Arabidopsis thaliana showed that uracil salvage is necessary for early development [PMID 19563437] and that uridine salvage plays a crucial role in photoassimilate allocation and partioning [PMID 21828290]. The deoxyribonucleosides enter through the cell membrane by facilitated diffusion via a low affinity, high capacity, non-concentrative nucleoside carrier protein with a wide specificity, possessed by almost all animal cells [PMID 3048401]. The next step in the salvage pathway is the phosphorylation of the nucleosides to monophosphates. Once phosphorylation occurs, the nucleotides are trapped intracellularly due to their negative charge. About This Pathway As shown in the pathway pyrimidine deoxyribonucleosides salvage, the deoxyribonucleosides are imported into the cell and phosphorylated by deoxyribonucleoside kinases at the 5' position. The monophosphates are then phosphorylated further to form the triphosphates that are required for DNA synthesis, as described in this pathway. dTMP is phosphorylated to the diphosphate form by a specific dTMP kinase (EC 2.7.4.9), while dCMP is phosphorylated in eukaryotes by the bifunctional UMP/CMP kinase (EC 2.7.4.14) and in prokaryotes by a dedicated (d)CMP kinase (EC 2.7.4.25). Both diphosphates, dUDP and dCDP, are phosphorylated to the triphosphate forms by the broad-substrate range nucleoside-diphosphate kinase (EC 2.7.4.6).
